Isopentenyl diphosphate biosynthesis via DXP pathway in Sphaerochaeta halotolerans

Class: Isoprenoid biosynthesis. Proteins placed by automatic annotation (unreviewed entries).

Sub-pathway: isopentenyl diphosphate from 1-deoxy-D-xylulose 5-phosphate
Step 1 of 6: 1-deoxy-D-xylulose-5-phosphate reductoisomerase (EC 1.1.1.267). Genes: dxr (DYP60_11140, A0A372MEE5)
  2-C-methyl-D-erythritol 4-phosphate + NADP(+) = 1-deoxy-D-xylulose 5-phosphate + NADPH + H(+) [RHEA:13717]
Step 3 of 6: 4-(cytidine 5'-diphospho)-2-C-methyl-D-erythritol kinase (EC 2.7.1.148). Genes: ispE (DYP60_04835, A0A372MHT1)
  4-CDP-2-C-methyl-D-erythritol + ATP = 4-CDP-2-C-methyl-D-erythritol 2-phosphate + ADP + H(+) [RHEA:18437]
Step 4 of 6: 2-C-methyl-D-erythritol 2,4-cyclodiphosphate synthase (EC 4.6.1.12). Genes: ispF (DYP60_08350, A0A372MHI2)
  4-CDP-2-C-methyl-D-erythritol 2-phosphate = 2-C-methyl-D-erythritol 2,4-cyclic diphosphate + CMP [RHEA:23864]
Step 5 of 6: (E)-4-hydroxy-3-methylbut-2-enyl-diphosphate synthase (flavodoxin) (EC 1.17.7.3). Genes: ispG (DYP60_08565, A0A372MHA9)
  (2E)-4-hydroxy-3-methylbut-2-enyl diphosphate + oxidized [flavodoxin] + H2O + 2 H(+) = 2-C-methyl-D-erythritol 2,4-cyclic diphosphate + reduced [flavodoxin] [RHEA:43604]
